Organism: Paragemmobacter straminiformis. Proteins placed by automatic annotation (unreviewed entries).

Sub-pathway: L-alanine and anthranilate from L-kynurenine
Step 1 of 1: kynureninase (EC 3.7.1.3). Genes: kynU (H7F16_14595, A0A842IAQ6)
  L-kynurenine + H2O = anthranilate + L-alanine + H(+) [RHEA:16813]
  3-hydroxy-L-kynurenine + H2O = 3-hydroxyanthranilate + L-alanine + H(+) [RHEA:25143]

Pathway: L-kynurenine degradation (amino-acid degradation) in Paragemmobacter straminiformis.
